Organism: Propithecus coquereli. Proteins placed by automatic annotation (unreviewed entries).

Sub-pathway: UDP-alpha-D-xylose from UDP-alpha-D-glucuronate
Step 1 of 1: UDP-glucuronate decarboxylase (EC 4.1.1.35). Genes: ENSPCOG00000007831.1 (A0A2K6ELG7)
  UDP-alpha-D-glucuronate + H(+) = UDP-alpha-D-xylose + CO2 [RHEA:23916]

Pathway: UDP-alpha-D-xylose biosynthesis (nucleotide-sugar biosynthesis) in Propithecus coquereli.
